Organism: Arabidopsis thaliana
Source: MapMan bin assignment (MapMan store resource 532)

Polypeptide (8):
AT5G66816, AT1G59835, AT3G50610, AT2G23445, AT5G66815, AT2G23440, AT2G35612, AT1G47485

CEP-receptor kinase (2):
AT1G72180 XIP1

Polypeptide (4):
- AT1G06830 (Glutaredoxin family protein)
- AT2G30540 (Thioredoxin superfamily protein)
- AT2G47880 (Glutaredoxin family protein)
- AT3G62960 (Thioredoxin superfamily protein)

MapMan bin: Nutrient uptake > nitrogen assimilation > systemic nitrogen signalling
Identifier: 25.1.1
Parent bin: Nutrient uptake > nitrogen assimilation
Child terms with annotated genes: Nutrient uptake > nitrogen assimilation > systemic nitrogen signalling > signalling polypeptide (CEP) (8); Nutrient uptake > nitrogen assimilation > systemic nitrogen signalling > CEP-receptor kinase (CEPR) (2); Nutrient uptake > nitrogen assimilation > systemic nitrogen signalling > signalling polypeptide (CEPD) (4)
